Pantothenate/CoA biosynthesis in Gloeomargaritales cyanobacterium VI4D9

Genome GCA_022206215.1 (Cyanobacteriota); 6 of 13 orthologous groups present.

- PanB, Ketopantoate hydroxymethyltransferase (COG0413; EC 2.1.2.11): LQF76_08075 (WAS03997.1, 258 aa)
  (6R)-5,10-methylene-5,6,7,8-tetrahydrofolate + 3-methyl-2-oxobutanoate + H2O = 2-dehydropantoate + (6S)-5,6,7,8-tetrahydrofolate
- PanD, Aspartate 1-decarboxylase (COG0853; EC 4.1.1.11): LQF76_12445 (WAS04812.1, 122 aa)
  L-aspartate + H(+) = beta-alanine + CO2
- PanC, Pantothenate synthetase (pantoate--beta-alanine ligase, AMP-forming) (COG0414; EC 6.3.2.1): LQF76_05145 (WAS06274.1, 505 aa)
  (R)-pantoate + beta-alanine + ATP = (R)-pantothenate + AMP + diphosphate + H(+)
- CoaBC, Phosphopantothenoylcysteine synthetase (COG0452; EC 4.1.1.36;EC 6.3.2.5): LQF76_12275 (WAS04779.1, 408 aa)
  N-[(R)-4-phosphopantothenoyl]-L-cysteine + H(+) = (R)-4'-phosphopantetheine + CO2; (R)-4'-phosphopantothenate + L-cysteine + CTP = N-[(R)-4-phosphopantothenoyl]-L-cysteine + CMP + diphosphate + H(+)
- CoaD, Phosphopantetheine adenylyltransferase (COG0669; EC 2.7.7.3): LQF76_03895 (WAS06042.1, 162 aa)
  (R)-4'-phosphopantetheine + ATP + H(+) = 3'-dephospho-CoA + diphosphate
- CoaE, Dephospho-CoA kinase (COG0237; EC 2.7.1.24): LQF76_13080 (WAS04930.1, 198 aa)
  3'-dephospho-CoA + ATP = ADP + CoA + H(+)
Not found in this genome: PanE (COG1893), GadA (COG0076), aPPS (COG1701), CoaA (COG1072), PanK (COG5146), PoK (COG1829), CAB4 (COG1019)
